L-proline biosynthesis in Jatropha curcas

Class: Amino-acid biosynthesis. Proteins placed by automatic annotation (unreviewed entries).

Sub-pathway: L-glutamate 5-semialdehyde from L-glutamate
Step 2 of 2: glutamate-5-semialdehyde dehydrogenase (EC 1.2.1.41); glutamate 5-kinase (EC 2.7.2.11). Genes: P5CS (E3T207), JCGZ_01379 (A0A067LKL4)
  L-glutamate 5-semialdehyde + phosphate + NADP(+) = L-glutamyl 5-phosphate + NADPH + H(+) [RHEA:19541]
  L-glutamate + ATP = L-glutamyl 5-phosphate + ADP [RHEA:14877]

Sub-pathway: L-glutamate 5-semialdehyde from L-ornithine
Step 1 of 1: ornithine aminotransferase (EC 2.6.1.13). Genes: JCGZ_04640 (A0A067KPC9)
  a 2-oxocarboxylate + L-ornithine = L-glutamate 5-semialdehyde + an L-alpha-amino acid [RHEA:13877]

Sub-pathway: L-proline from L-glutamate 5-semialdehyde
Step 1 of 1: pyrroline-5-carboxylate reductase (EC 1.5.1.2). Genes: JCGZ_22478 (A0A067JQV0)
  L-proline + NAD(+) = (S)-1-pyrroline-5-carboxylate + NADH + 2 H(+) [RHEA:14105]
  L-proline + NADP(+) = (S)-1-pyrroline-5-carboxylate + NADPH + 2 H(+) [RHEA:14109]

Not placed at a step:
Other members. Genes: A0A0F6QRG6, OAT (A0A0F7MZB4)
